Gut microbiome atlas model msp_1556: Drug metabolism - other enzymes
Organism: Holdemania filiformis (metagenomic species pangenome msp_1556)
6 reactions.
The model file names no subsystems; reactions are grouped by the subsystem or pathway that their identifiers have in BiGG, VMH, KEGG or MetaCyc, so a group may be only a fragment of its pathway.

1. 5'-deoxy-5-fluorocytidine aminohydrolase, EC 3.5.4.5
   NH3 + Doxifluridine => H2O + H+ + 5'-Deoxy-5-fluorocytidine  (cytosol)

2. 5,6-dihydro-5-fluorouracil amidohydrolase, EC 3.5.2.2
   H2O + 5-Fluorodihydrouracil => H+ + 2-Fluoro-3-ureidopropionic acid  (cytosol)

3. 5-fluorouridine:phosphate alpha-D-ribosyltransferase, EC 2.4.2.3
   Ribose 1-phosphate + 5-FU <=> Phosphate + H+ + 5-Fluorouridine  (cytosol)

4. ATP:5-fluorouridine 5'-phosphotransferase, EC 2.7.1.48
   ATP + 5-Fluorouridine <=> ADP + 5-Fluorouridine monophosphate  (cytosol)

5. ATP:5-fluorodeoxyuridine 5'-phosphotransferase, EC 2.7.1.21
   ATP + Floxuridine => ADP + 5-Fluorodeoxyuridine monophosphate  (cytosol)

6. 6-thioxanthine 5'-monophosphate:L-glutamine amido-ligase, EC 6.3.5.2
   PPi + AMP + L-Glutamate + H+ + 6-Thioguanosine monophosphate => H2O + ATP + L-Glutamine + 6-Thioxanthine 5'-monophosphate  (cytosol)